# External stimuli response > symbiont > lipid biosynthesis > palmitoyl-ACP thioesterase (FatM)

Organism: Elaeis guineensis
Source: MapMan bin assignment (PLAZA 5.0)

Genes assigned to this bin (1):
- p5.00_sc00008_p0171

Identifier: 26.10.3.1
Parent bin: External stimuli response > symbiont > lipid biosynthesis
